# Carbapenem biosynthesis - Bartonella kosoy
KEGG pathway bky00332
Organism: Bartonella kosoy (Prokaryotes > Bacteria > Alphaproteobacteria > Bartonella)
Projected from a reference pathway through KEGG orthologs, so not all of it need apply to this organism.
Class: Metabolism > Biosynthesis of other secondary metabolites

Carbapenems are broad-spectrum beta-lactam antibiotics, which are often considered as the antibiotics of last resort. A naturally occurring carbapenem, thienamycin, was first discovered in Streptomyces cattleya. This diagram shows how a simple carbapenem, carbapenem-3-carboxylate, is synthesized from malonyl-CoA and pyrroline-5-carboxylate. For structurally complex carbapenems, such as thienamycin, olivanic acid, epi-thienamycin and carbapenems of the OA-6129 group, uncertainty remains about the mechanism and timing for the inversion of the C-5 carbapenam bridgehead, the desaturation of the C-2/C-3 bond and the attachment of the C-2 and C-6 side chains.

Reactions:
* L-Glutamate => L-Glutamyl 5-phosphate. ATP + L-Glutamate <=> ADP + L-Glutamyl 5-phosphate (R00239, EC 2.7.2.11). Catalysed by glutamate 5-kinase: D1093_02130.
* L-Glutamyl 5-phosphate => L-Glutamate 5-semialdehyde. L-Glutamate 5-semialdehyde + Orthophosphate + NADP+ <=> L-Glutamyl 5-phosphate + NADPH + H+ (R03313, EC 1.2.1.41). Catalysed by glutamate-5-semialdehyde dehydrogenase: D1093_02135.
